phloridzin biosynthesis

Organism: Brachypodium distachyon
Source: BrachypodiumCyc table of 20230103 (computationally predicted pathway/genome database)

Identifier: PWY-6515
Pathway class: Flavonoid Biosynthesis
Expected taxonomic range: Viridiplantae
Expected taxonomic range: Viridiplantae
References: PMID 20356611, 20410591

Summary (from the reference record of this pathway):
phlorizin is a phenylproponoid derivative also known as phloretin 2-beta glucoside, it is a dihydrochalcone and the structure closely resembles the precursors chalcones [PMID 20356611]. phlorizin was first discovered in 1835 as a bitter tasting compound in barks of apple trees. Its distribution in the plant kingdom seems more widely present in the Malus species. Tissue distribution of the compound differs considerably; in Malus pumila and Lithocarpus polystachyus it mainly exists in fruits, in Malus hupehensis it is found in the stem and root barks, young leaves and fruits. The root bark contained more of it than the stem bark [PMID 20410591]. In Malus domestica, 90% of the soluble phenolics in the leaves is that of the dihydrochalcone phlorizin. This compound has been used for medicinal properties for a long time, modern medicine uses it in the control of blood sugar levels, protective agent to the heart from scavenging oxygen free radicals and antioxidant injuries. Studies have also shown that phlorizin has estrogenic and antiestrogenic activities [PMID 20410591]. Dihydrochalcones are related to flavonoids but very less is known about their biosynthetic route, some enzymes have been cloned and it seems to depend on the presence of a dehydrogenase that can convert the substrate p-dihydrocoumaroyl-CoA from 4-coumaroyl-CoA. No phlorizin biosynthesis occurs in Pyrus communis which is a closely related species of apples. This is due to the absence of the enzyme capable of catalyzing the first step of the biosynthesis namely the formation of p-dihydrocoumaroyl-CoA from 4-coumaroyl-CoA.

Reaction steps:
1. (E)-4-coumaroyl-CoA + NADPH + H+ => dihydro-4-coumaroyl-CoA + NADP+ (EC 1.3.1.117; RXN-11467)
   no enzyme is linked to this step in the database
2. dihydro-4-coumaroyl-CoA + 3 malonyl-CoA + 3 H+ => phloretin + 4 coenzyme A + 3 CO2 (EC 2.3.1.74; RXN-11468)
   no enzyme is linked to this step in the database
3. UDP-α-D-glucose + phloretin => phlorizin + UDP (EC 2.4.1.357; RXN-11465)
   enzyme: phloretin UDP-glycosyltransferase, encoded by Bradi2g19100, Bradi2g47420, Bradi2g47430

Genes (3): Bradi2g19100, Bradi2g47420, Bradi2g47430
